Organism: Paracoccidioides lutzii. Proteins placed by automatic annotation (unreviewed entries).

Sub-pathway: 4-aminobenzoate from chorismate
Step 1 of 2: aminodeoxychorismate synthase (EC 2.6.1.85). Genes: PAAG_03540 (C1GXG6)
  chorismate + L-glutamine = 4-amino-4-deoxychorismate + L-glutamate [RHEA:11672]

Sub-pathway: 7,8-dihydrofolate from 2-amino-4-hydroxy-6-hydroxymethyl-7,8-dihydropteridine diphosphate and 4-aminobenzoate
Step 1 of 2: dihydropteroate synthase (EC 2.5.1.15); 2-amino-4-hydroxy-6-hydroxymethyldihydropteridine diphosphokinase (EC 2.7.6.3); dihydroneopterin aldolase (EC 4.1.2.25). Genes: PAAG_01324 (C1GS29)
  (7,8-dihydropterin-6-yl)methyl diphosphate + 4-aminobenzoate = 7,8-dihydropteroate + diphosphate [RHEA:19949]
  6-hydroxymethyl-7,8-dihydropterin + ATP = (7,8-dihydropterin-6-yl)methyl diphosphate + AMP + H(+) [RHEA:11412]
  7,8-dihydroneopterin = 6-hydroxymethyl-7,8-dihydropterin + glycolaldehyde [RHEA:10540]

Not placed at a step:
Other members. Genes: PAAG_08913 (C1HDS0)

Pathway: tetrahydrofolate biosynthesis (cofactor biosynthesis) in Paracoccidioides lutzii.
